# Nucleotide excision repair - Cytobacillus kochii
KEGG pathway bko03420
Organism: Cytobacillus kochii (Prokaryotes > Bacteria > Bacilli > Cytobacillus)
Projected from a reference pathway through KEGG orthologs, so not all of it need apply to this organism.
Class: Genetic Information Processing > Replication and repair

Genes:
* CKF48_13765: excinuclease ABC subunit A [K03701]
* CKF48_13760: excinuclease ABC subunit B [K03702]
* CKF48_16690: excinuclease ABC subunit C [K03703]
* CKF48_01940: ATP-dependent DNA helicase Rep [K03657; EC 5.6.2.4]
* CKF48_02950: DNA helicase [K03657; EC 5.6.2.4]
* CKF48_06475: hypothetical protein [K03657; EC 5.6.2.4]
* CKF48_06780: hypothetical protein [K03657; EC 5.6.2.4]
* pcrA (CKF48_07180): DNA helicase PcrA [K03657; EC 5.6.2.4]
* CKF48_08810: hypothetical protein [K03657; EC 5.6.2.4]
* CKF48_22225: hypothetical protein [K03657; EC 5.6.2.4]
* CKF48_16515: DNA polymerase I [K02335; EC 2.7.7.7]
* CKF48_07175: DNA ligase (NAD(+)) LigA [K01972; EC 6.5.1.2]
